Glycine biosynthesis in Melghirimyces thermohalophilus

Class: Amino-acid biosynthesis. Proteins placed by automatic annotation (unreviewed entries).

Sub-pathway: glycine from L-serine
Step 1 of 1: glycine hydroxymethyltransferase (EC 2.1.2.1). Genes: glyA (SAMN04488112_10995, A0A1G6MB33)
  (6R)-5,10-methylene-5,6,7,8-tetrahydrofolate + glycine + H2O = (6S)-5,6,7,8-tetrahydrofolate + L-serine [RHEA:15481]
